Organism: Rattus norvegicus

Inferred computationally, by protein orthology, from the curated human pathway; names of forms and residue numbers follow that pathway's proteins.

Steps, following the curated links (steps without a link are placed after those that make their inputs):

1. IL6-activated JAK1 phosphorylates CD274
Equation: ATP [endoplasmic reticulum lumen] + CD274 [endoplasmic reticulum membrane] → phospho-Cd274 {O-phospho-L-threonine at 112} [endoplasmic reticulum membrane] + ADP [endoplasmic reticulum lumen]
Catalysed by: p-Y1034-JAK1 homologue A0A8I6AM23 [endoplasmic reticulum lumen], protein tyrosine kinase activity (EC 2.7.10.2)
Where:
  p-Y1034-JAK1 homologue A0A8I6AM23: with O4'-phospho-L-tyrosine at 1034
Evidence (PubMed): 31305264
Follows, from another pathway: JAK activation

2. CD274 N-linked glycosylation in ER
Equation: CD274 [endoplasmic reticulum membrane] + glycan G00008 [lumenal side of endoplasmic reticulum membrane] → Cd274 {N-glycosylated residue at 192, N-glycosylated residue at 200, N-glycosylated residue at 219} [endoplasmic reticulum membrane]
Catalysed by: OST complex [endoplasmic reticulum membrane], dolichyl-diphosphooligosaccharide-protein glycotransferase activity (EC 2.4.99.18)
Activators (+): phospho-Cd274 {O-phospho-L-threonine at 112} [endoplasmic reticulum membrane]
Negative regulators: phospho-Cd274 {O-phospho-L-serine at 184, O-phospho-L-threonine at 180} [endoplasmic reticulum membrane]
Where:
  OST complex = any of OST-A, OST-B
  OST-A = complex of OST Subcomplex I, OST Subcomplex III, OST-A Subcomplex II
  OST Subcomplex I = complex of Tmem258b, RPN1
  OST Subcomplex III = complex of DAD1, DDOST, RPN2
  OST-A Subcomplex II = complex of OST4, Ghost homologue of STT3A, OSTC
  OST-B = complex of OST Subcomplex I, OST-B Subcomplex II, OST Subcomplex III
  OST-B Subcomplex II = complex of MAGT1,TUSC3, STT3B, OST4
  MAGT1,TUSC3 = any of MAGT1, TUSC3
Evidence (PubMed): 31305264, 27572267, 29765039
Follows, from another pathway: JAK activation
Next: step 3

3. Transport of N-glycosylated CD274 to Golgi
Equation: Cd274 {N-glycosylated residue at 192, N-glycosylated residue at 200, N-glycosylated residue at 219} [endoplasmic reticulum membrane] → Cd274 {N-glycosylated residue at 192, N-glycosylated residue at 200, N-glycosylated residue at 219} [Golgi membrane]
Evidence (PubMed): 27572267, 30118680
Next: step 4

4. B3GNT3 mediated CD274 glycosylation in Golgi
Equation: UDP-GlcNAc [Golgi lumen] + Cd274 {N-glycosylated residue at 192, N-glycosylated residue at 200, N-glycosylated residue at 219} [Golgi membrane] → Cd274 {O-(N-acetylamino)galactosyl-L-serine} [Golgi membrane] + UDP [Golgi lumen]
Catalysed by: B3gnt3 [Golgi membrane], N-acetyllactosaminide beta-1,3-N-acetylglucosaminyltransferase activity (EC 2.4.1.149)
Where:
  UDP-GlcNAc = UDP-N-acetyl-alpha-D-glucosamine(2-)
Evidence (PubMed): 33718036, 29438695
Next: step 5

5. MIB2-mediated K63-ubiquitination of CD274
Equation: K63polyUb [cytosol] + Cd274 {O-(N-acetylamino)galactosyl-L-serine} [Golgi membrane] → Cd274 {ubiquitinylated lysine} [Golgi membrane]
Catalysed by: MIB2 [Golgi membrane], ubiquitin protein ligase activity (EC 2.3.2.-)
Evidence (PubMed): 36719382
Next: step 6

6. K63-Ub-polyLacNac-Glycosylated CD274 transport to plasma membrane
Equation: Cd274 {ubiquitinylated lysine} [Golgi membrane] → Cd274 {O-(N-acetylamino)galactosyl-L-serine} [plasma membrane]
Evidence (PubMed): 36719382, 32504749

7. PD-1 binds PD-L1,PD-L2
Equation: PDCD1 + PD-L1,PD-L2 → PDCD1:PD-L1,PD-L2
Location: plasma membrane
Negative regulators: PDCD1:PDCD1 inhibitors
Where:
  PD-L1,PD-L2 = any of Pdcd1lg2, Cd274 {O-(N-acetylamino)galactosyl-L-serine}
  PDCD1:PD-L1,PD-L2 = complex of PDCD1, PD-L1,PD-L2
  PDCD1:PDCD1 inhibitors = complex of PDCD1 inhibitors, PDCD1
  PDCD1 inhibitors = any of REGN2810 (10090), MDX-1106 (7335), camrelizumab (9758)
Evidence (PubMed): 17968013, 12893276

Participating genes (19): 10090, 7335, 9758, A0A8I6AM23, B3gnt3, Cd274, Dad1, Ddost, Magt1, Mib2, Ost4, Ostc, Pdcd1, Pdcd1lg2, Rpn1, Rpn2, Stt3b, Tmem258b, Tusc3

These steps make up the pathway: PD-L1(CD274) glycosylation and translocation to plasma membrane
Reactome R-RNO-9931295

Parent pathway: Regulation of PD-L1(CD274) Post-translational modification

Evidence (PubMed): 31305264, 27572267, 29438695, 36719382, 30118680